Organism: Rhizobium rhizogenes K84. Proteins placed by automatic annotation (unreviewed entries).

Member: UDP-glucose 4-epimerase (EC 5.1.3.2). Genes: galE (Arad_0826, B9J926), galE (Arad_4767, B9JE49), galE (Arad_7614, B9JNE2)
  UDP-alpha-D-glucose = UDP-alpha-D-galactose [RHEA:22168]

Pathway: galactose metabolism (carbohydrate metabolism) in Rhizobium rhizogenes K84.
